Phosphonate and phosphinate metabolism - Effusibacillus dendaii
KEGG pathway eff00440
Organism: Effusibacillus dendaii (Prokaryotes > Bacteria > Bacilli > Effusibacillus)
Genes are placed on KEGG's reference pathway by orthology. The organism may not use every step.
Class: Metabolism > Metabolism of other amino acids

Reactions:
* Phosphoenolpyruvate <=> 3-Phosphonopyruvate (R00661, EC 5.4.2.9). Catalysed by phosphoenolpyruvate phosphomutase: skT53_29670.
* 3-Phosphonopyruvate => Phosphonoacetaldehyde. 3-Phosphonopyruvate <=> Phosphonoacetaldehyde + CO2 (R04053, EC 4.1.1.82). Catalysed by phosphonopyruvate decarboxylase: skT53_29660.
* Methylphosphonate => alpha-D-Ribose 1-methylphosphonate 5-triphosphate. ATP + Methylphosphonate <=> alpha-D-Ribose 1-methylphosphonate 5-triphosphate + Adenine (R10185, EC 2.7.8.37). Catalysed by alpha-D-ribose 1-methylphosphonate 5-triphosphate synthase subunit PhnI: skT53_05400.
* alpha-D-Ribose 1-methylphosphonate 5-phosphate => Methane + alpha-D-Ribose 1,2-cyclic phosphate 5-phosphate. alpha-D-Ribose 1-methylphosphonate 5-phosphate + S-Adenosyl-L-methionine + Reduced acceptor <=> alpha-D-Ribose 1,2-cyclic phosphate 5-phosphate + Methane + L-Methionine + 5'-Deoxyadenosine + Acceptor (R10204, EC 4.7.1.1). Catalysed by alpha-D-ribose 1-methylphosphonate 5-phosphate C-P lyase: skT53_05420.
* alpha-D-Ribose 1,2-cyclic phosphate 5-phosphate => D-Ribose 2,5-bisphosphate. alpha-D-Ribose 1,2-cyclic phosphate 5-phosphate + H2O <=> D-Ribose 2,5-bisphosphate (R10972, EC 3.1.4.57). Catalysed by phosphoribosyl 1,2-cyclic phosphate 1,2-diphosphodiesterase: skT53_05480.
* D-Ribose 2,5-bisphosphate => D-Ribose 5-phosphate. D-Ribose 2,5-bisphosphate + H2O <=> D-Ribose 5-phosphate + Orthophosphate (R10973, EC 3.1.4.57). Catalysed by phosphoribosyl 1,2-cyclic phosphate 1,2-diphosphodiesterase: skT53_05480.
* 2-Aminoethylphosphonate => Phosphonoacetaldehyde. 2-Aminoethylphosphonate + Pyruvate <=> Phosphonoacetaldehyde + L-Alanine (R04152, EC 2.6.1.37). Catalysed by 2-aminoethylphosphonate-pyruvate transaminase: skT53_29650.
